AGORA2 Anaerococcus tetradius ATCC 35098: Pentose phosphate pathway
Organism: Anaerococcus tetradius ATCC 35098
11 reactions and 10 genes.

reaction | equation | compartment | EC | gene rule | PMID
DRPAr: 2-Deoxy-D-ribose-5-phosphate acetaldehyde-lyase | 2-deoxy-D-ribose 5-phosphate(2-) ⇌ Acetaldehyde + Glyceraldehyde 3-phosphate | cytosol | 4.1.2.4 | HMPREF0077_RS04300 | -
EDA_R: 2-dehydro-3-deoxy-D-gluconate-6-phosphate | 2-Dehydro-3-deoxy-D-gluconate 6-phosphate ⇌ Glyceraldehyde 3-phosphate + Pyruvate | cytosol | 4.1.2.14 | HMPREF0077_RS04045 and HMPREF0077_RS04045 | -
TALA: Transaldolase | Glyceraldehyde 3-phosphate + Sedoheptulose 7-phosphate ⇌ D-Erythrose 4-phosphate + D-Fructose 6-phosphate | cytosol | 2.2.1.2 | - | -
FBA3: Sedoheptulose 1,7-bisphosphate D-glyceraldehyde-3-phosphate-lyase | Sedoheptulose 1,7-bisphosphate ⇌ Dihydroxyacetone phosphate + D-Erythrose 4-phosphate | cytosol | 4.1.2.13 | HMPREF0077_RS02025 | -
TKT2: Transketolase | D-Erythrose 4-phosphate + D-xylulose 5-phosphate(2-) ⇌ D-Fructose 6-phosphate + Glyceraldehyde 3-phosphate | cytosol | 2.2.1.1 | HMPREF0077_RS03960 | -
TKT1: Transketolase | alpha-D-Ribose 5-phosphate + D-xylulose 5-phosphate(2-) ⇌ Glyceraldehyde 3-phosphate + Sedoheptulose 7-phosphate | cytosol | 2.2.1.1 | HMPREF0077_RS03960 | -
PFK_3: ATPSedoheptulose 7-phosphate 1-phosphotransferase | ATP + Sedoheptulose 7-phosphate → ADP + proton + Sedoheptulose 1,7-bisphosphate | cytosol | 2.7.1.11 | HMPREF0077_RS09025 or HMPREF0077_RS04105 | -
GNK: gluconokinase | ATP + D-gluconate → 6-Phospho-D-gluconate + ADP + proton | cytosol | 2.7.1.12 | HMPREF0077_RS04055 | -
PRPPS: Phosphoribosylpyrophosphate Synthetase | ATP + alpha-D-Ribose 5-phosphate ⇌ AMP + proton + 5-Phospho-alpha-D-ribose 1-diphosphate | cytosol | 2.7.6.1 | HMPREF0077_RS00875 | -
RPI: Ribose-5-Phosphate Isomerase | alpha-D-Ribose 5-phosphate ⇌ D-ribulose 5-phosphate(2-) | cytosol | 5.3.1.6 | HMPREF0077_RS00860 | -
RPE: Ribulose 5-Phosphate 3-Epimerase | D-ribulose 5-phosphate(2-) ⇌ D-xylulose 5-phosphate(2-) | cytosol | 5.1.3.1 | HMPREF0077_RS08990 | -

Genes: HMPREF0077_RS04300, HMPREF0077_RS04045, HMPREF0077_RS02025, HMPREF0077_RS04055, HMPREF0077_RS09025, HMPREF0077_RS04105, HMPREF0077_RS00875, HMPREF0077_RS08990, HMPREF0077_RS00860, HMPREF0077_RS03960